Organism: Eucalyptus grandis
Source: MapMan bin assignment (PLAZA 5.0)

Genes assigned to this bin (5):
LOC104436491, LOC104438312, LOC104425981, LOC104425245, LOC104442680

MapMan bin: Redox homeostasis > thiol-based redox regulation > thioredoxin activities > atypical thioredoxin (ACHT)
Identifier: 10.4.3.5
Parent bin: Redox homeostasis > thiol-based redox regulation > thioredoxin activities
